Organism: Oryza sativa ssp. indica
Source: MapMan bin assignment (PLAZA 5.0)

Polypeptide (1):
OsR498G0204981200.01

MapMan bin: Phytohormone action > signalling peptides > NCRP (non-cysteine-rich-peptide) category > CLE-TDIF-peptide activity
Identifier: 11.10.1.9
Parent bin: Phytohormone action > signalling peptides > NCRP (non-cysteine-rich-peptide) category
Child terms with annotated genes: Phytohormone action > signalling peptides > NCRP (non-cysteine-rich-peptide) category > CLE-TDIF-peptide activity > TDIF-precursor polypeptide (1)
